Organism: Psychrobacillus vulpis. Proteins placed by automatic annotation (unreviewed entries).

Sub-pathway: 7,8-diaminononanoate from 8-amino-7-oxononanoate (SAM route)
Step 1 of 1: adenosylmethionine--8-amino-7-oxononanoate transaminase (EC 2.6.1.62). Genes: bioA (FG384_07095, A0A544TST7)
  (8S)-8-amino-7-oxononanoate + S-adenosyl-L-methionine = S-adenosyl-4-methylsulfanyl-2-oxobutanoate + (7R,8S)-7,8-diammoniononanoate [RHEA:16861]

Sub-pathway: biotin from 7,8-diaminononanoate
Step 1 of 2: dethiobiotin synthase (EC 6.3.3.3). Genes: bioD (FG384_07090, A0A544TSV5)
  (7R,8S)-7,8-diammoniononanoate + CO2 + ATP = (4R,5S)-dethiobiotin + ADP + phosphate + 3 H(+) [RHEA:15805]
  (7R,8S)-8-amino-7-(carboxyamino)nonanoate + ATP = (4R,5S)-dethiobiotin + ADP + phosphate + H(+) [RHEA:63684]
Step 2 of 2: biotin synthase (EC 2.8.1.6). Genes: bioB (FG384_00210, A0A544TVH3)
  (4R,5S)-dethiobiotin + (sulfur carrier)-SH + 2 reduced [2Fe-2S]-[ferredoxin] + 2 S-adenosyl-L-methionine = (sulfur carrier)-H + biotin + 2 5'-deoxyadenosine + 2 L-methionine + 2 oxidized [2Fe-2S]-[ferredoxin] [RHEA:22060]

Pathway: biotin biosynthesis (cofactor biosynthesis) in Psychrobacillus vulpis.
